# Cell cycle > mitosis and meiosis > metaphase to anaphase transition > Anaphase-Promoting Complex/Cyclosome (APC/C)-dependent ubiquitination > APC/C E3 ubiquitin ligase complex > catalytic core subcomplex > APC2 component

Organism: Galdieria sulphuraria
Source: MapMan bin assignment (Mercator4 X4, Ensembl Plants 39)

Genes assigned to this bin (1):
- Gasu_43990 (anaphase-promoting complex subunit 2)

Identifier: 13.3.4.1.1.3.1
Parent bin: Cell cycle > mitosis and meiosis > metaphase to anaphase transition > Anaphase-Promoting Complex/Cyclosome (APC/C)-dependent ubiquitination > APC/C E3 ubiquitin ligase complex > catalytic core subcomplex
